Pectin degradation in Gossypium trilobum

Class: Glycan metabolism. Proteins placed by automatic annotation (unreviewed entries).

Sub-pathway: 2-dehydro-3-deoxy-D-gluconate from pectin
Step 1 of 5: pectinesterase (EC 3.1.1.11). Genes: Gotri_019986 (A0A7J9D7Y0), Gotri_020051 (A0A7J9D872), Gotri_020235 (A0A7J9D8Q6), Gotri_020863 (A0A7J9DAM3), Gotri_020802 (A0A7J9DAW3), Gotri_021863 (A0A7J9DDU5), Gotri_022270 (A0A7J9DF74), Gotri_024314 (A0A7J9DLU9), Gotri_024280 (A0A7J9DM67), Gotri_012455 (A0A7J9DQA2), Gotri_012878 (A0A7J9DS32), Gotri_014170 (A0A7J9DVX8), Gotri_014907 (A0A7J9DZJ4), Gotri_015458 (A0A7J9E064), Gotri_015537 (A0A7J9E0G9), Gotri_015714 (A0A7J9E1P8), Gotri_016704 (A0A7J9E4H1), Gotri_017110 (A0A7J9E5J4), Gotri_017362 (A0A7J9E6E8), Gotri_017360 (A0A7J9E7M2), Gotri_018012 (A0A7J9E890), Gotri_018273 (A0A7J9E947), Gotri_018060 (A0A7J9E961), Gotri_018274 (A0A7J9E9V4), Gotri_007941 (A0A7J9EHS4), Gotri_007986 (A0A7J9EI06), Gotri_007943 (A0A7J9EID0), Gotri_007765 (A0A7J9EIQ7), Gotri_008482 (A0A7J9EJF5), Gotri_008632 (A0A7J9EK04), Gotri_008864 (A0A7J9EKQ9), Gotri_008480 (A0A7J9EL18), Gotri_009318 (A0A7J9EM20), Gotri_009317 (A0A7J9EMH9), Gotri_010033 (A0A7J9EPD7), Gotri_010221 (A0A7J9EPT9), Gotri_010367 (A0A7J9EQB1), Gotri_010034 (A0A7J9EQS6), Gotri_010802 (A0A7J9ERL8), Gotri_005515 (A0A7J9EWS9), Gotri_005639 (A0A7J9EX69), Gotri_005642 (A0A7J9EX86), Gotri_006199 (A0A7J9EZ38), Gotri_006456 (A0A7J9F0D0), Gotri_004465 (A0A7J9F5Y4), Gotri_001979 (A0A7J9F6U7), Gotri_001038 (A0A7J9FDQ9), Gotri_001562 (A0A7J9FF31), Gotri_001626 (A0A7J9FFP6), Gotri_026475 (A0A7J9FGV1), Gotri_025228 (A0A7J9FHX0), Gotri_026351 (A0A7J9FLR2), Gotri_028234 (A0A7J9FPM1), Gotri_025789 (A0A7J9FST2), Gotri_026888 (A0A7J9FT74), Gotri_006744 (A0A7J9FTZ9), Gotri_027831 (A0A7J9FVL9), Gotri_027654 (A0A7J9FVS7)
  [(1->4)-alpha-D-galacturonosyl methyl ester](n) + n H2O = [(1->4)-alpha-D-galacturonosyl](n) + n methanol + n H(+) [RHEA:22380]

Not placed at a step:
Other members. Genes: Gotri_024260 (I1T4H4), Gotri_020050 (A0A7J9D8Y4), Gotri_020327 (A0A7J9D905), Gotri_020762 (A0A7J9DAC4), Gotri_020862 (A0A7J9DAL5), Gotri_021636 (A0A7J9DD36), Gotri_022041 (A0A7J9DEM0), Gotri_022924 (A0A7J9DHE1), Gotri_023346 (A0A7J9DJH7), Gotri_023942 (A0A7J9DKT1), Gotri_024699 (A0A7J9DN96), Gotri_013430 (A0A7J9DTV1), Gotri_013486 (A0A7J9DUV6), Gotri_015012 (A0A7J9DYS8), Gotri_015872 (A0A7J9E1I4), Gotri_016809 (A0A7J9E4N0), Gotri_017089 (A0A7J9E673), Gotri_017933 (A0A7J9E8B8), Gotri_018440 (A0A7J9E9Q7), Gotri_007984 (A0A7J9EIE7), Gotri_008128 (A0A7J9EIF9), Gotri_008481 (A0A7J9EJI3), Gotri_008883 (A0A7J9EKQ3), Gotri_008884 (A0A7J9EKT2), Gotri_011063 (A0A7J9ESK0), Gotri_011229 (A0A7J9ET22), Gotri_011272 (A0A7J9ET69), Gotri_011228 (A0A7J9ETK0), Gotri_011815 (A0A7J9EV04), Gotri_011857 (A0A7J9EV58), Gotri_005641 (A0A7J9EYY4), Gotri_006248 (A0A7J9EZB2), Gotri_003234 (A0A7J9F0X0), Gotri_004233 (A0A7J9F461), Gotri_004789 (A0A7J9F5Y1), Gotri_003163 (A0A7J9FAU5), Gotri_000674 (A0A7J9FC17), Gotri_000673 (A0A7J9FC23), Gotri_001054 (A0A7J9FEC6), Gotri_025239 (A0A7J9FJ30), Gotri_025632 (A0A7J9FJT9), Gotri_027205 (A0A7J9FMH0), Gotri_027323 (A0A7J9FS70), Gotri_025346 (A0A7J9FSJ0)
